Organism: Lotus japonicus
Source: MapMan bin assignment (PLAZA 5.0)

Membrane fusogen (1):
Lj2g0017844

Factor (2):
Lj1g0009197, Lj1g0014737

Adhesion factor (1):
Lj6g0024094

Interaction factor (5):
Lj1g0020547 Lj3g0006531 Lj5g0011167 Lj6g0002778 Lj6g0008981

MapMan bin: Cell cycle organisation > germline development > gamete fusion
Identifier: 13.7.2
Parent bin: Cell cycle organisation > germline development
Child terms with annotated genes: Cell cycle organisation > germline development > gamete fusion > gamete membrane fusogen (HAP2) (1); Cell cycle organisation > germline development > gamete fusion > gamete fusion factor (DMP8-9) (2); Cell cycle organisation > germline development > gamete fusion > gamete adhesion factor (GEX2) (1); Cell cycle organisation > germline development > gamete fusion > gamete interaction factor (EC1) (5)
